Chorismate biosynthesis in Dyella tabacisoli

Class: Metabolic intermediate biosynthesis. Proteins placed by automatic annotation (unreviewed entries).

Sub-pathway: chorismate from D-erythrose 4-phosphate and phosphoenolpyruvate
Step 1 of 7: 3-deoxy-7-phosphoheptulonate synthase (EC 2.5.1.54). Genes: DVJ77_11665 (A0A369UTY9)
  D-erythrose 4-phosphate + phosphoenolpyruvate + H2O = 7-phospho-2-dehydro-3-deoxy-D-arabino-heptonate + phosphate [RHEA:14717]
Step 2 of 7: 3-dehydroquinate synthase (EC 4.2.3.4). Genes: aroB (DVJ77_05530, A0A369URL7)
  7-phospho-2-dehydro-3-deoxy-D-arabino-heptonate = 3-dehydroquinate + phosphate [RHEA:21968]
Step 3 of 7: 3-dehydroquinate dehydratase (EC 4.2.1.10). Genes: DVJ77_19190 (A0A369UJV1), aroQ (DVJ77_08550, A0A369UNJ0)
  3-dehydroquinate = 3-dehydroshikimate + H2O [RHEA:21096]
Step 4 of 7: shikimate dehydrogenase (NADP(+)) (EC 1.1.1.25). Genes: aroE (DVJ77_14390, A0A369ULD3)
  shikimate + NADP(+) = 3-dehydroshikimate + NADPH + H(+) [RHEA:17737]
Step 5 of 7: shikimate kinase (EC 2.7.1.71). Genes: aroK (DVJ77_05535, A0A369UPW1)
  shikimate + ATP = 3-phosphoshikimate + ADP + H(+) [RHEA:13121]
Step 6 of 7: 3-phosphoshikimate 1-carboxyvinyltransferase (EC 2.5.1.19). Genes: aroA (DVJ77_00670, A0A369UR74)
  3-phosphoshikimate + phosphoenolpyruvate = 5-O-(1-carboxyvinyl)-3-phosphoshikimate + phosphate [RHEA:21256]
Step 7 of 7: chorismate synthase (EC 4.2.3.5). Genes: aroC (DVJ77_02230, A0A369UUY8)
  5-O-(1-carboxyvinyl)-3-phosphoshikimate = chorismate + phosphate [RHEA:21020]
